Dimethylallyl diphosphate biosynthesis in Spiribacter salinus M19-40

Class: Isoprenoid biosynthesis. Proteins placed by automatic annotation (unreviewed entries).

Sub-pathway: dimethylallyl diphosphate from (2E)-4-hydroxy-3-methylbutenyl diphosphate
Step 1 of 1: 4-hydroxy-3-methylbut-2-enyl diphosphate reductase (EC 1.17.7.4). Genes: ispH (SPISAL_06695, R4VPK0)
  isopentenyl diphosphate + 2 oxidized [2Fe-2S]-[ferredoxin] + H2O = (2E)-4-hydroxy-3-methylbut-2-enyl diphosphate + 2 reduced [2Fe-2S]-[ferredoxin] + 2 H(+) [RHEA:24488]
  dimethylallyl diphosphate + 2 oxidized [2Fe-2S]-[ferredoxin] + H2O = (2E)-4-hydroxy-3-methylbut-2-enyl diphosphate + 2 reduced [2Fe-2S]-[ferredoxin] + 2 H(+) [RHEA:24825]
